Protein modification > phosphorylation > TKL protein kinase superfamily > protein kinase (LRR-IV)
Chenopodium quinoa, MapMan bin assignment (PLAZA 5.0)

Identifier: 18.4.1.4
Parent bin: Protein modification > phosphorylation > TKL protein kinase superfamily

Genes assigned to this bin (6):
LOC110721435 LOC110702596 LOC110692615 AUR62016110 LOC110714250 AUR62010509
